Exchange and demand reactions in Robertkochia solimangrovi
Subsystem of 2213046.3 (emmamglass/ProbioticsAndWomensHealth), a genome-scale metabolic model of Robertkochia solimangrovi. It holds 45 reactions.

Boundary reactions, extracellular, both ways: Mg; Nicotinamide; Mn2+; Deoxycytidine; Na+; Riboflavin; Ca2+; Thiamin; Pyridoxol; L-Phenylalanine; L-Leucine; L-Methionine; Sulfate; Deoxyadenosine; Nitrate; PAN; Phosphate; Cl-; L-Proline; Fe2+; BIOT; L-Tyrosine; Co2+; L-Tryptophan; K+; Citrulline; Folate; L-Valine; H2O; H+; L-Alanine; L-Arginine; L-Asparagine; L-Aspartate; L-Cysteine; L-Glutamine; L-Glutamate; Glycine; L-Histidine; L-Isoleucine; L-Lysine; L-Serine; L-Threonine; D-Glucose.
Boundary reactions, cytosol, leaves the system: Biomass.